Protein translocation > mitochondrion > outer mitochondrion membrane TOM translocation system > component OM64
Gossypium hirsutum, MapMan bin assignment (PLAZA 5.0)

Identifier: 23.2.1.7
Parent bin: Protein translocation > mitochondrion > outer mitochondrion membrane TOM translocation system

Genes assigned to this bin (2):
- Gohir.D02G197800
- Gohir.A03G174600
